Pyruvate oxidation in Modestobacter marinus BC501

Genome GCF_000306785.1 (Actinomycetota); 7 of 10 orthologous groups present.

- AcoB, Pyruvate/2-oxoglutarate/acetoin dehydrogenase complex, dehydrogenase (E1) component, beta subunit (COG0022; EC 1.2.4.1): MODMU_RS24835 (WP_014743169.1, 325 aa)
- AceF, Pyruvate/2-oxoglutarate dehydrogenase complex, dihydrolipoamide acyltransferase (E2) component (COG0508; EC 2.3.1.12): MODMU_RS16960 (WP_014741546.1, 623 aa), MODMU_RS21595 (WP_014742513.1, 1275 aa), MODMU_RS24830 (WP_014743168.1, 499 aa)
- PorA, Pyruvate:ferredoxin oxidoreductase or related 2-oxoacid:ferredoxin oxidoreductase, alpha subunit (COG0674; EC 1.2.7.1): MODMU_RS23470 (WP_014742889.1, 667 aa)
- PorB, Pyruvate:ferredoxin oxidoreductase or related 2-oxoacid:ferredoxin oxidoreductase, beta subunit (COG1013; EC 1.2.7.1): MODMU_RS23475 (WP_014742890.1, 370 aa)
- PorG, Pyruvate:ferredoxin oxidoreductase or related 2-oxoacid:ferredoxin oxidoreductase, gamma subunit (COG1014; EC 1.2.7.1): MODMU_RS23470 (WP_014742889.1, 667 aa)
- AcoA, TPP-dependent pyruvate or acetoin dehydrogenase subunit alpha (COG1071; EC 1.2.4.1): MODMU_RS24840 (WP_014743170.1, 378 aa)
- AceE, Pyruvate dehydrogenase complex, dehydrogenase (E1) component (COG2609; EC 1.2.4.1): MODMU_RS08885 (WP_014739887.1, 937 aa)
Not found in this genome: PorD (COG1144), PflD (COG1882), PDC1 (COG3961)
